Gut microbiome atlas model msp_0911: Fatty acid biosynthesis
Organism: unclassified Clostridiales 4 (metagenomic species pangenome msp_0911)
10 reactions.
The model file names no subsystems; reactions are grouped by the subsystem or pathway that their identifiers have in BiGG, VMH, KEGG or MetaCyc, so a group may be only a fragment of its pathway.

1. Acetyl-CoA:carbon-dioxide ligase (ADP-forming) (rxn00533), EC 6.4.1.2
   ATP + Acetyl-CoA + H2CO3 ⇌ ADP + Phosphate + H+ + Malonyl-CoA  (cytosol)

2. Palmitate:CoA ligase (AMP-forming) (rxn00947), EC 6.2.1.3
   ATP + CoA + H+ + Palmitate → PPi + AMP + Palmitoyl-CoA  (cytosol)

3. (3R)-3-Hydroxypalmitoyl-[acyl-carrier-protein]:NADP+ oxidoreductase (rxn05336), EC 1.1.1.100, 2.3.1.85, 2.3.1.86
   NADPH + H+ + 3-oxohexadecanoyl-acp → NADP + R-3-hydroxypalmitoyl-acyl-carrierprotein-  (cytosol)

4. (3R)-3-Hydroxyhexanoyl-[acyl-carrier-protein]:NADP+ oxidoreductase (rxn05337), EC 1.1.1.100, 2.3.1.85, 2.3.1.86
   NADPH + H+ + 3-Oxohexanoyl-[acp] → NADP + D-3-Hydroxyhexanoyl-[acp]  (cytosol)

5. (3R)-3-Hydroxydecanoyl-[acyl-carrier-protein]:NADP+ oxidoreductase (rxn05338), EC 1.1.1.100, 2.3.1.85, 2.3.1.86
   NADPH + H+ + 3-oxodecanoyl-acp → NADP + (R)-3-Hydroxydecanoyl-[acyl-carrier protein]  (cytosol)

6. (3R)-3-Hydroxybutanoyl-[acyl-carrier protein]:NADP+ oxidoreductase (rxn05339), EC 1.1.1.100, 2.3.1.85, 2.3.1.86
   NADP + (R)-3-Hydroxybutanoyl-[acyl-carrier protein] ⇌ NADPH + H+ + Acetoacetyl-ACP  (cytosol)

7. (3R)-3-Hydroxydodecanoyl-[acyl-carrier-protein]:NADP+ oxidoreductase (rxn05340), EC 1.1.1.100, 2.3.1.85, 2.3.1.86
   NADPH + H+ + 3-oxododecanoyl-acp → NADP + D-3-Hydroxydodecanoyl-[acp]  (cytosol)

8. (3R)-3-Hydroxyoctanoyl-[acyl-carrier-protein]:NADP+ oxidoreductase (rxn05341), EC 1.1.1.100, 2.3.1.85, 2.3.1.86
   NADPH + H+ + 3-oxooctanoyl-acp → NADP + (R)-3-Hydroxyoctanoyl-[acyl-carrier protein]  (cytosol)

9. (3R)-3-Hydroxytetradecanoyl-[acyl-carrier-protein]:NADP+ (rxn05342), EC 1.1.1.100, 2.3.1.85, 2.3.1.86
   NADPH + H+ + 3-oxotetradecanoyl-acp → NADP + HMA  (cytosol)

10. 3oxoacyl-acp reductase (c18:0) (rxn07577), EC 1.1.1.100
   NADPH + H+ + 3-Oxostearoyl-[acp] → NADP + 3-Hydroxystearoyl-[acp]  (cytosol)